Organism: Paenibacillus etheri. Proteins placed by automatic annotation (unreviewed entries).

Sub-pathway: UDP-N-acetyl-alpha-D-glucosamine from N-acetyl-alpha-D-glucosamine 1-phosphate
Step 1 of 1: UDP-N-acetylglucosamine diphosphorylase (EC 2.7.7.23); glucosamine-1-phosphate N-acetyltransferase (EC 2.3.1.157). Genes: glmU (UQ64_00135, A0A0W1B5A0)
  N-acetyl-alpha-D-glucosamine 1-phosphate + UTP + H(+) = UDP-N-acetyl-alpha-D-glucosamine + diphosphate [RHEA:13509]
  alpha-D-glucosamine 1-phosphate + acetyl-CoA = N-acetyl-alpha-D-glucosamine 1-phosphate + CoA + H(+) [RHEA:13725]

Pathway: UDP-N-acetyl-alpha-D-glucosamine biosynthesis (nucleotide-sugar biosynthesis) in Paenibacillus etheri.
